Organism: Paenibacillus tianmuensis. Proteins placed by automatic annotation (unreviewed entries).

Sub-pathway: XMP from xanthine
Step 1 of 1: xanthine phosphoribosyltransferase (EC 2.4.2.22). Genes: xpt (SAMN04487970_100327, A0A1G4PLB9), xpt (SAMN04487970_105315, A0A1G4THT7)
  XMP + diphosphate = xanthine + 5-phospho-alpha-D-ribose 1-diphosphate [RHEA:10800]

Pathway: XMP biosynthesis via salvage pathway (purine metabolism) in Paenibacillus tianmuensis.
